Pathway: Glycerolipid metabolism - Campylobacter ureolyticus
KEGG pathway cure00561
Organism: Campylobacter ureolyticus (Prokaryotes > Bacteria > Campylobacterota > Campylobacter)
The steps and any description are KEGG's general ones. This genome's genes are matched to them by orthology.
Class: Metabolism > Lipid metabolism

Reactions:
* 1-Acyl-sn-glycerol 3-phosphate => Phosphatidate. Phosphatidate + CoA <=> 1-Acyl-sn-glycerol 3-phosphate + Acyl-CoA (R02241, EC 2.3.1.51). Catalysed by 1-acyl-sn-glycerol-3-phosphate acyltransferase: plsC (CUREO_0450).
* Acyl phosphate + sn-Glycerol 3-phosphate => 1-Acyl-sn-glycerol 3-phosphate. Acyl phosphate + sn-Glycerol 3-phosphate <=> 1-Acyl-sn-glycerol 3-phosphate + Orthophosphate (R12241, EC 2.3.1.275). Catalysed by acyl phosphate:glycerol-3-phosphate acyltransferase: plsY (CUREO_1425).
* D-Glyceraldehyde <=> D-Glycerate. D-Glyceraldehyde + NAD+ + H2O <=> D-Glycerate + NADH + H+ (R01752, EC 1.2.1.3). Catalysed by aldehyde dehydrogenase (NAD+): CUREO_1291.
* D-Glycerate => 2-Phospho-D-glycerate. D-Glycerate + ATP <=> 2-Phospho-D-glycerate + ADP (R08572, EC 2.7.1.165). Catalysed by glycerate 2-kinase: garK (CUREO_1414).
* Acyl-[acyl-carrier protein] => Acyl phosphate. Acyl-[acyl-carrier protein] + Orthophosphate <=> Acyl phosphate + Acyl-carrier protein (R12240, EC 2.3.1.274). Catalysed by phosphate acyltransferase: plsX (CUREO_0161).
